Phospholipid metabolism in Prunella himalayana

Class: Lipid metabolism. Proteins placed by automatic annotation (unreviewed entries).

Member: phosphatidate phosphatase (EC 3.1.3.4); diacylglycerol diphosphate phosphatase (EC 3.6.1.75); 2-lysophosphatidate phosphatase (EC 3.1.3.106). Genes: Plpp1 (PRUHIM_R02199, A0A7K5QF38)
  a 1,2-diacyl-sn-glycero-3-phosphate + H2O = a 1,2-diacyl-sn-glycerol + phosphate [RHEA:27429]
  a monoacyl-sn-glycero-3-phosphate + H2O = a monoacylglycerol + phosphate [RHEA:46736]
  1,2-dihexadecanoyl-sn-glycero-3-phosphate + H2O = 1,2-dihexadecanoyl-sn-glycerol + phosphate [RHEA:43236]
  N-(9Z-octadecenoyl)-ethanolamine phosphate + H2O = N-(9Z-octadecenoyl) ethanolamine + phosphate [RHEA:62160]
  1,2-di-(9Z-octadecenoyl)-sn-glycero-3-phosphate + H2O = 1,2-di-(9Z-octadecenoyl)-sn-glycerol + phosphate [RHEA:43244]
  an N-acylsphing-4-enine 1-phosphate + H2O = an N-acylsphing-4-enine + phosphate [RHEA:33743]
  sphing-4-enine 1-phosphate + H2O = sphing-4-enine + phosphate [RHEA:27518]
  N-(octanoyl)-sphing-4-enine-1-phosphate + H2O = N-octanoylsphing-4-enine + phosphate [RHEA:62040]
  (9Z)-octadecenoyl-sn-glycero-3-phosphate + H2O = (9Z-octadecenoyl)-glycerol + phosphate [RHEA:50884]
  1-(9Z-octadecenoyl)-sn-glycero-3-phosphate + H2O = 1-(9Z-octadecenoyl)-sn-glycerol + phosphate [RHEA:39835]
  a 1,2-diacyl-sn-glycerol 3-diphosphate + H2O = a 1,2-diacyl-sn-glycero-3-phosphate + phosphate + H(+) [RHEA:27449]
  1-hexadecanoyl-2-(9Z-octadecenoyl)-sn-glycero-3-phosphate + H2O = 1-hexadecanoyl-2-(9Z-octadecenoyl)-sn-glycerol + phosphate [RHEA:41255]
  a 1-acyl-sn-glycero-3-phosphate + H2O = a 1-acyl-sn-glycerol + phosphate [RHEA:33155]
Other members. Genes: Plpp4 (PRUHIM_R00428, A0A7K5QQB7), Plpp5 (PRUHIM_R11172, A0A7K5R6H3)
